Photosynthesis > photophosphorylation > photosystem II > assembly
Calamus simplicifolius, MapMan bin assignment (PLAZA 5.0)

Identifier: 1.1.1.3
Parent bin: Photosynthesis > photophosphorylation > photosystem II
Child terms with annotated genes: Photosynthesis > photophosphorylation > photosystem II > assembly > assembly factor (LPA1) (1); Photosynthesis > photophosphorylation > photosystem II > assembly > assembly factor (Psb29) (2); Photosynthesis > photophosphorylation > photosystem II > assembly > assembly factor (Psb32) (1); Photosynthesis > photophosphorylation > photosystem II > assembly > stabilizing factor (Psb33) (2); Photosynthesis > photophosphorylation > photosystem II > assembly > assembly factor (PAM68) (2); Photosynthesis > photophosphorylation > photosystem II > assembly > assembly factor (RBD1) (2); Photosynthesis > photophosphorylation > photosystem II > assembly > chaperone-like assembly factor (SCO2/CYO1) (1); Photosynthesis > photophosphorylation > photosystem II > assembly > assembly factor (TerC) (5); Photosynthesis > photophosphorylation > photosystem II > assembly > assembly factor (LTO1) (1); Photosynthesis > photophosphorylation > photosystem II > assembly > psbA-translation activator (HCF173) (1); Photosynthesis > photophosphorylation > photosystem II > assembly > psbJ/psbN-translation activator (LPE1) (3); Photosynthesis > photophosphorylation > photosystem II > assembly > thioredoxin (TRX-M) (10); Photosynthesis > photophosphorylation > photosystem II > assembly > LHCII-stabilizing factor  (SEP3) (3); Photosynthesis > photophosphorylation > photosystem II > assembly > membrane fusion protein (VIPP) (1); Photosynthesis > photophosphorylation > photosystem II > assembly > thylakoid biogenesis factor (CPSFL1) (1); Photosynthesis > photophosphorylation > photosystem II > assembly > protein-folding catalyst (FKBP20-2) (1); Photosynthesis > photophosphorylation > photosystem II > assembly > assembly factor (LPA3) (7); Photosynthesis > photophosphorylation > photosystem II > assembly > assembly factor (HCF136) (1); Photosynthesis > photophosphorylation > photosystem II > assembly > assembly factor (HCF243) (4); Photosynthesis > photophosphorylation > photosystem II > assembly > HCF244-OHP assembly factor complex (5); Photosynthesis > photophosphorylation > photosystem II > assembly > regulatory protein (Psb27) (2); Photosynthesis > photophosphorylation > photosystem II > assembly > regulatory protein (Psb28) (6)

Photosynthesis > photophosphorylation > photosystem II > assembly > assembly factor (LPA1) (1):
CALSI_Maker00028943

Photosynthesis > photophosphorylation > photosystem II > assembly > assembly factor (Psb29) (2):
CALSI_Maker00027313, CALSI_Maker00039914

Photosynthesis > photophosphorylation > photosystem II > assembly > assembly factor (Psb32) (1):
CALSI_Maker00039083

Photosynthesis > photophosphorylation > photosystem II > assembly > stabilizing factor (Psb33) (2):
CALSI_Maker00003650, CALSI_Maker00022788

Photosynthesis > photophosphorylation > photosystem II > assembly > assembly factor (PAM68) (2):
CALSI_Maker00024942 CALSI_Maker00051227

Photosynthesis > photophosphorylation > photosystem II > assembly > assembly factor (RBD1) (2):
CALSI_Maker00010211, CALSI_Maker00021865

Photosynthesis > photophosphorylation > photosystem II > assembly > chaperone-like assembly factor (SCO2/CYO1) (1):
CALSI_Maker00020655

Photosynthesis > photophosphorylation > photosystem II > assembly > assembly factor (TerC) (5):
CALSI_Maker00001374, CALSI_Maker00001378, CALSI_Maker00001383, CALSI_Maker00015128, CALSI_Maker00015144

Photosynthesis > photophosphorylation > photosystem II > assembly > assembly factor (LTO1) (1):
CALSI_Maker00046537

Photosynthesis > photophosphorylation > photosystem II > assembly > psbA-translation activator (HCF173) (1):
CALSI_Maker00008592

Photosynthesis > photophosphorylation > photosystem II > assembly > psbJ/psbN-translation activator (LPE1) (3):
CALSI_Maker00017243, CALSI_Maker00017273, CALSI_Maker00021003

Photosynthesis > photophosphorylation > photosystem II > assembly > thioredoxin (TRX-M) (10):
CALSI_Maker00007612, CALSI_Maker00011062, CALSI_Maker00011064, CALSI_Maker00011543, CALSI_Maker00013407, CALSI_Maker00017026, CALSI_Maker00033700, CALSI_Maker00036906, CALSI_Maker00037622, CALSI_Maker00040771

Photosynthesis > photophosphorylation > photosystem II > assembly > LHCII-stabilizing factor  (SEP3) (3):
CALSI_Maker00006500, CALSI_Maker00020016, CALSI_Maker00034436

Photosynthesis > photophosphorylation > photosystem II > assembly > membrane fusion protein (VIPP) (1):
CALSI_Maker00005381

Photosynthesis > photophosphorylation > photosystem II > assembly > thylakoid biogenesis factor (CPSFL1) (1):
CALSI_Maker00035290

Photosynthesis > photophosphorylation > photosystem II > assembly > protein-folding catalyst (FKBP20-2) (1):
CALSI_Maker00010276

Photosynthesis > photophosphorylation > photosystem II > assembly > assembly factor (LPA3) (7):
CALSI_Maker00001237, CALSI_Maker00008431, CALSI_Maker00009118, CALSI_Maker00021885, CALSI_Maker00023585, CALSI_Maker00027362, CALSI_Maker00046471

Photosynthesis > photophosphorylation > photosystem II > assembly > assembly factor (HCF136) (1):
CALSI_Maker00033868

Photosynthesis > photophosphorylation > photosystem II > assembly > assembly factor (HCF243) (4):
CALSI_Maker00015856, CALSI_Maker00031640, CALSI_Maker00033629, CALSI_Maker00035043

Photosynthesis > photophosphorylation > photosystem II > assembly > HCF244-OHP assembly factor complex (5):
CALSI_Maker00013544, CALSI_Maker00033104, CALSI_Maker00024548, CALSI_Maker00042689, CALSI_Maker00037910

Photosynthesis > photophosphorylation > photosystem II > assembly > regulatory protein (Psb27) (2):
CALSI_Maker00004047 CALSI_Maker00010246

Photosynthesis > photophosphorylation > photosystem II > assembly > regulatory protein (Psb28) (6):
CALSI_Maker00000874, CALSI_Maker00005704, CALSI_Maker00026823, CALSI_Maker00026819, CALSI_Maker00008417, CALSI_Maker00006832
